Siroheme biosynthesis in Microbispora cellulosiformans

Class: Porphyrin-containing compound metabolism. Proteins placed by automatic annotation (unreviewed entries).

Sub-pathway: sirohydrochlorin from precorrin-2
Step 1 of 1: precorrin-2 dehydrogenase (EC 1.3.1.76). Genes: cobA (F5972_20100, A0A5J5JZQ8)
  precorrin-2 + NAD(+) = sirohydrochlorin + NADH + 2 H(+) [RHEA:15613]
